Organism: Apis cerana. Proteins placed by automatic annotation (unreviewed entries).

Member: glycerol-3-phosphate dehydrogenase (NAD(+)) (EC 1.1.1.8). Genes: ACCB01508.2 (V9ICQ4), ACCB01508.1 (V9IEW8)
  sn-glycerol 3-phosphate + NAD(+) = dihydroxyacetone phosphate + NADH + H(+) [RHEA:11092]

Pathway: alpha-glycerophosphate cycle (phospholipid metabolism) in Apis cerana.
